Organism: Pseudoxanthomonas dokdonensis. Proteins placed by automatic annotation (unreviewed entries).

Sub-pathway: dUMP from dCTP (dUTP route)
Step 1 of 2: dCTP deaminase (EC 3.5.4.13). Genes: dcd (ABB29_10645, A0A0R0CS88)
  dCTP + H2O + H(+) = dUTP + NH4(+) [RHEA:22680]
Step 2 of 2: dUTP diphosphatase (EC 3.6.1.23). Genes: dut (ABB29_00055, A0A0R0CQV4)
  dUTP + H2O = dUMP + diphosphate + H(+) [RHEA:10248]

Pathway: dUMP biosynthesis (pyrimidine metabolism) in Pseudoxanthomonas dokdonensis.
